Clusters of the STRING functional association network
Organism: Streptomyces niveus

Mismatch repair: AQU65933.1, AQU67272.1, AQU68779.1, AQU69165.1, AQU69637.1
Mixed, incl. Helix-turn-helix domain, and Pfam phage integrase family: BBN63_15215, AQU67413.1, AQU67414.1, AQU69215.1, AQU69662.1, AQU70289.1
Mixed, incl. Unfolded protein binding, and Chromosome segregation: AQU67744.1, AQU67745.1, AQU67746.1, AQU70987.1, AQU67748.1, AQU67749.1, AQU67750.1, AQU70988.1, AQU67751.1, AQU67752.1, AQU67753.1, BBN63_22325, AQU68538.1, AQU68539.1, AQU71314.1, AQU69623.1, AQU69624.1, AQU69625.1, AQU69626.1
Mixed, incl. Unfolded protein binding, and Chromosome segregation: AQU67744.1, AQU67745.1, AQU67746.1, AQU70987.1, AQU67748.1, AQU67749.1, AQU67750.1, AQU70988.1, AQU67751.1, AQU67752.1, AQU67753.1, BBN63_22325, AQU68538.1, AQU68539.1
Mixed, incl. UbiC transcription regulator-associated, and NUDIX hydrolase: AQU70987.1, AQU67748.1, AQU67749.1, AQU67750.1, AQU70988.1, AQU67751.1, AQU67752.1, AQU67753.1
Mixed, incl. Protein kinase, ATP binding site, and Aminoglycoside phosphotransferase: AQU71314.1, AQU69623.1, AQU69624.1, AQU69625.1, AQU69626.1
Mostly uncharacterized, incl. Porin activity, and Methyltransferase complex: AQU70177.1, AQU70178.1, AQU70179.1, AQU70180.1, AQU70181.1, AQU70182.1, AQU70183.1, AQU70184.1, AQU70185.1, AQU70186.1, AQU70187.1, AQU70188.1, AQU70189.1, AQU70190.1, AQU70191.1, AQU70192.1, AQU71401.1, AQU70193.1
Mixed, incl. Porin activity, and Glycosyltransferase 2-like: AQU70177.1, AQU70178.1, AQU70179.1, AQU70180.1, AQU70181.1, AQU70182.1, AQU70183.1, AQU70184.1, AQU70185.1, AQU70186.1, AQU70187.1, AQU70188.1, AQU70189.1
Mixed, incl. Glycosyltransferase 2-like: AQU70179.1, AQU70180.1, AQU70181.1, AQU70182.1, AQU70183.1
Mixed, incl. Porin activity: AQU70184.1, AQU70185.1, AQU70186.1, AQU70187.1, AQU70188.1, AQU70189.1
Mixed, incl. Methyltransferase complex: AQU70190.1, AQU70191.1, AQU70192.1, AQU71401.1, AQU70193.1
Mostly uncharacterized, incl. malonyl-CoA metabolic process, and Transcription regulator PadR, N-terminal: AQU64918.1, AQU64919.1, AQU64920.1, AQU64937.1, AQU65249.1, AQU65250.1, AQU65285.1, AQU65286.1, AQU70679.1, AQU65776.1, AQU65777.1, AQU65945.1, AQU70741.1, AQU70758.1, AQU66484.1, AQU66485.1, AQU66486.1, AQU66751.1, AQU66753.1, AQU66801.1, AQU66802.1, AQU66825.1, AQU66826.1, AQU66827.1, AQU67023.1, AQU67242.1, AQU67243.1, AQU67255.1, AQU67256.1, BBN63_14390, AQU67261.1, AQU70917.1, AQU70949.1, AQU67505.1, AQU67506.1, AQU70950.1, AQU67535.1, AQU67551.1, AQU67552.1, AQU67553.1, AQU67554.1, AQU68091.1, AQU68388.1, AQU68694.1, AQU69806.1, AQU69813.1, AQU70044.1
Mostly uncharacterized, incl. malonyl-CoA metabolic process, and Transcription regulator PadR, N-terminal: AQU64918.1, AQU64919.1, AQU64920.1, AQU64937.1, AQU65249.1, AQU65250.1, AQU65285.1, AQU65286.1, AQU70679.1, AQU65776.1, AQU65777.1, AQU65945.1, AQU70758.1, AQU67242.1, AQU67243.1, AQU70917.1, AQU70949.1, AQU67505.1, AQU67506.1, AQU70950.1, AQU67535.1, AQU67551.1, AQU67552.1, AQU67553.1, AQU67554.1, AQU68091.1, AQU68388.1, AQU68694.1, AQU69813.1
Mixed, incl. malonyl-CoA metabolic process, and N-6 DNA Methylase: AQU64918.1, AQU64919.1, AQU64920.1, AQU64937.1, AQU70679.1, AQU65776.1, AQU65777.1, AQU65945.1, AQU70758.1, AQU70917.1, AQU70949.1, AQU67505.1, AQU67506.1, AQU70950.1, AQU67535.1, AQU69813.1
Mixed, incl. N-6 DNA Methylase, and SnoaL-like domain: AQU64937.1, AQU65945.1, AQU70758.1, AQU70917.1, AQU67535.1, AQU69813.1
Mixed, incl. malonyl-CoA metabolic process, and Methyltransferase domain 25: AQU64918.1, AQU64919.1, AQU64920.1, AQU70949.1, AQU67505.1, AQU67506.1, AQU70950.1
Mostly uncharacterized, incl. Tetracyclin repressor-like, C-terminal, group 31, and Erythromycin esterase: AQU65249.1, AQU65250.1, AQU65285.1, AQU65286.1, AQU67242.1, AQU67243.1, AQU67551.1, AQU67552.1, AQU67553.1, AQU67554.1, AQU68091.1, AQU68388.1, AQU68694.1
Mixed, incl. Tetracyclin repressor-like, C-terminal, group 31, and Erythromycin esterase: AQU65249.1, AQU65250.1, AQU65285.1, AQU65286.1, AQU68091.1, AQU68388.1
Mostly uncharacterized, incl. FomD-like superfamily, and Choline/ethanolamine kinase: AQU70741.1, AQU66484.1, AQU66485.1, AQU66486.1, AQU66751.1, AQU66753.1, AQU66825.1, AQU66826.1, AQU66827.1, AQU67023.1, AQU67255.1, AQU67256.1, BBN63_14390, AQU67261.1, AQU69806.1, AQU70044.1
Mixed, incl. FomD-like superfamily, and Streptomyces scabies esterase-like: AQU66484.1, AQU66485.1, AQU66486.1, AQU66751.1, AQU66753.1
Mixed, incl. 2-oxoglutarate-dependent dioxygenase activity, and Calcineurin-like phosphoesterase: AQU70741.1, AQU67023.1, AQU67261.1, AQU69806.1, AQU70044.1
Mostly uncharacterized, incl. Cell outer membrane, and Encapsulin nanocompartment: AQU65041.1, AQU65238.1, AQU65667.1, AQU65847.1, AQU66083.1, AQU70724.1, AQU66084.1, AQU66463.1, AQU66578.1, AQU70873.1, AQU67901.1, AQU67902.1, AQU67903.1, AQU67904.1, AQU71024.1, AQU67908.1, AQU68019.1, AQU69239.1, AQU70314.1, AQU71425.1, AQU71440.1
Mixed, incl. Cell outer membrane, and Encapsulin nanocompartment: AQU65041.1, AQU65238.1, AQU65667.1, AQU66083.1, AQU70724.1, AQU66084.1, AQU66463.1, AQU70873.1, AQU68019.1, AQU69239.1, AQU70314.1, AQU71425.1
Mixed, incl. Encapsulin nanocompartment, and Right handed beta helix domain: AQU65238.1, AQU65667.1, AQU66083.1, AQU70724.1, AQU66084.1, AQU69239.1
Cell outer membrane, and ThuA-like domain: AQU66463.1, AQU70873.1, AQU68019.1, AQU70314.1, AQU71425.1
Mixed, incl. CGNR zinc finger, and Dihydrofolate reductase-like domain superfamily: AQU65847.1, AQU66578.1, AQU67901.1, AQU67902.1, AQU67903.1, AQU67904.1, AQU71024.1, AQU71440.1
Mostly uncharacterized, incl. Erythromycin esterase, and ACT domain: AQU70708.1, AQU65959.1, AQU65960.1, AQU70709.1, AQU65961.1, AQU65962.1, AQU66885.1, AQU66886.1, AQU67896.1, AQU67897.1, AQU68002.1, AQU68003.1, AQU68004.1, AQU68058.1, AQU68773.1, AQU69014.1, BBN63_26930, AQU69792.1, AQU71339.1, AQU69793.1, AQU69794.1, AQU70515.1
Mostly uncharacterized, incl. Putative esterase, and aminoacyl-tRNA hydrolase activity: AQU70708.1, AQU65959.1, AQU65960.1, AQU70709.1, AQU65961.1, AQU65962.1, AQU66885.1, AQU66886.1, AQU67896.1, AQU67897.1, AQU68058.1, AQU68773.1, AQU69014.1, BBN63_26930, AQU70515.1
Mixed, incl. aminoacyl-tRNA hydrolase activity, and DNA strand exchange activity: AQU70708.1, AQU65959.1, AQU65960.1, AQU70709.1, AQU65961.1, AQU65962.1, AQU67896.1, AQU67897.1, AQU68773.1, AQU69014.1
Mixed, incl. aminoacyl-tRNA hydrolase activity, and Tripeptidase activity: AQU70708.1, AQU65959.1, AQU70709.1, AQU65961.1, AQU65962.1
Base excision repair, and Non-homologous end-joining: AQU65420.1, AQU65465.1, AQU65639.1, ligC, AQU65771.1, AQU65772.1, AQU65773.1, AQU65788.1, AQU65872.1, AQU66217.1, AQU66218.1, mutM, ku, AQU66564.1, nth, AQU67778.1, AQU68235.1, AQU68713.1, nfo, ung, ung-2, AQU70261.1
Mixed, incl. DNA strand exchange activity, and Domain of unknown function DUF1996: AQU65960.1, AQU67896.1, AQU67897.1, AQU68773.1, AQU69014.1
DNA-(apurinic or apyrimidinic site) endonuclease activity, and Non-homologous end-joining: AQU65420.1, AQU65465.1, AQU65639.1, ligC, AQU66217.1, AQU66218.1, mutM, ku, AQU66564.1, AQU67778.1, AQU68713.1, AQU70261.1
MutM-like, N-terminal, and HhH-GPD domain: AQU65465.1, AQU66217.1, AQU66218.1, mutM, AQU67778.1, AQU68713.1
Mixed, incl. Erythromycin esterase, and ACT domain: AQU68002.1, AQU68003.1, AQU68004.1, AQU69792.1, AQU71339.1, AQU69793.1, AQU69794.1
Mostly uncharacterized, incl. NADP binding, and Restriction endonuclease: BBN63_02045, AQU65283.1, AQU65284.1, AQU65727.1, AQU67478.1, AQU67479.1, AQU67480.1, AQU67633.1, AQU67634.1, AQU67635.1, AQU67636.1, AQU67637.1, AQU67638.1, AQU70997.1, AQU70998.1, AQU70999.1, AQU71000.1, AQU71010.1, AQU67849.1, AQU67852.1, AQU67853.1, BBN63_34270
Mostly uncharacterized, incl. MmyB-like transcription regulator ligand binding, and Activator of Hsp90 ATPase homologue 1-like, C-terminal: BBN63_02045, AQU65283.1, AQU65284.1, AQU65727.1, AQU67478.1, AQU67479.1, AQU67480.1, AQU71010.1, AQU67849.1, AQU67852.1, AQU67853.1, BBN63_34270
Mixed, incl. MmyB-like transcription regulator ligand binding, and Thiazole synthase activity: BBN63_02045, AQU65283.1, AQU65284.1, AQU65727.1, AQU67852.1, AQU67853.1
Mixed, incl. Activator of Hsp90 ATPase homologue 1-like, C-terminal, and NAD(P)H-binding: AQU67478.1, AQU67479.1, AQU67480.1, AQU71010.1, AQU67849.1, BBN63_34270
Mixed, incl. NAD binding domain of 6-phosphogluconate dehydrogenase, and Cro/C1-type helix-turn-helix domain: AQU67633.1, AQU67634.1, AQU67635.1, AQU67636.1, AQU67637.1, AQU67638.1
